UMP biosynthesis via salvage pathway in Poseidonocella pacifica

Class: Pyrimidine metabolism. Proteins placed by automatic annotation (unreviewed entries).

Sub-pathway: UMP from uracil
Step 1 of 1: uracil phosphoribosyltransferase (EC 2.4.2.9). Genes: upp (SAMN05421688_2164, A0A1I0XEK0)
  UMP + diphosphate = 5-phospho-alpha-D-ribose 1-diphosphate + uracil [RHEA:13017]
